FAD biosynthesis in Paenibacillus curdlanolyticus YK9

Class: Cofactor biosynthesis. Proteins placed by automatic annotation (unreviewed entries).

Sub-pathway: FAD from FMN
Step 1 of 1: FAD synthase (EC 2.7.7.2); riboflavin kinase (EC 2.7.1.26). Genes: PaecuDRAFT_0618 (E0I493)
  FMN + ATP + H(+) = FAD + diphosphate [RHEA:17237]
  riboflavin + ATP = FMN + ADP + H(+) [RHEA:14357]
